L-tryptophan biosynthesis in Solemya velesiana gill symbiont

Class: Amino-acid biosynthesis. Proteins placed by automatic annotation (unreviewed entries).

Sub-pathway: L-tryptophan from chorismate
Step 1 of 5: anthranilate synthase (EC 4.1.3.27). Genes: trpE (BOW51_01630, A0A1T2KXR5)
  chorismate + L-glutamine = anthranilate + pyruvate + L-glutamate + H(+) [RHEA:21732]
Step 2 of 5: anthranilate phosphoribosyltransferase (EC 2.4.2.18). Genes: trpD (BOW51_01640, A0A1T2KXU3)
  N-(5-phospho-beta-D-ribosyl)anthranilate + diphosphate = 5-phospho-alpha-D-ribose 1-diphosphate + anthranilate [RHEA:11768]
Step 3 of 5: phosphoribosylanthranilate isomerase (EC 5.3.1.24). Genes: trpF (BOW51_06325, A0A1T2KV55)
  N-(5-phospho-beta-D-ribosyl)anthranilate = 1-(2-carboxyphenylamino)-1-deoxy-D-ribulose 5-phosphate [RHEA:21540]
Step 4 of 5: indole-3-glycerol-phosphate synthase (EC 4.1.1.48). Genes: trpC (BOW51_00395, A0A1T2KYL0)
  1-(2-carboxyphenylamino)-1-deoxy-D-ribulose 5-phosphate + H(+) = (1S,2R)-1-C-(indol-3-yl)glycerol 3-phosphate + CO2 + H2O [RHEA:23476]
Step 5 of 5: tryptophan synthase (EC 4.2.1.20). Genes: trpA (BOW51_06335, A0A1T2KUR5), trpB (BOW51_06330, A0A1T2KUT1)
  (1S,2R)-1-C-(indol-3-yl)glycerol 3-phosphate + L-serine = D-glyceraldehyde 3-phosphate + L-tryptophan + H2O [RHEA:10532]
